Lipid metabolism > sphingolipid biosynthesis > serine C-palmitoyltransferase complex
Oropetium thomaeum, MapMan bin assignment (PLAZA 5.0)

Identifier: 5.4.1
Parent bin: Lipid metabolism > sphingolipid biosynthesis
Child terms with annotated genes: Lipid metabolism > sphingolipid biosynthesis > serine C-palmitoyltransferase complex > catalytic subunit LCB1 (1); Lipid metabolism > sphingolipid biosynthesis > serine C-palmitoyltransferase complex > catalytic subunit LCB2 (1); Lipid metabolism > sphingolipid biosynthesis > serine C-palmitoyltransferase complex > small regulatory subunit ssSPT (2)

Lipid metabolism > sphingolipid biosynthesis > serine C-palmitoyltransferase complex > catalytic subunit LCB1 (1):
Ot_Chr4_g00716

Lipid metabolism > sphingolipid biosynthesis > serine C-palmitoyltransferase complex > catalytic subunit LCB2 (1):
Ot_Chr3_g09851

Lipid metabolism > sphingolipid biosynthesis > serine C-palmitoyltransferase complex > small regulatory subunit ssSPT (2):
Ot_Chr7_g13202, Ot_Chr7_g13204
